cytokinins 7-N-glucoside biosynthesis

Organism: Nelumbo nucifera
Source: SacredlotusCyc enzyme list, placed on PMN pathways by enzyme name (computationally predicted pathway/genome database)

Steps:
1. UDP-α-D-glucose + trans-zeatin-O-glucoside => H+ + trans-zeatin-O-glucoside-7-N-glucoside + UDP (EC 2.4.1; RXN-4736)
   enzyme: trans-zeatin-O-glucoside UDP glycosyltransferase, encoded by LOC104602133
2. UDP-α-D-glucose + cis-zeatin => H+ + cis-zeatin-7-N-glucoside + UDP (EC 2.4.1; RXN-4733)
   enzyme: UDP-glucose:cis-zeatin 7-N-glucosyltransferase, encoded by LOC104602133
3. UDP-α-D-glucose + kinetin => H+ + kinetin-7-N-glucoside + UDP (EC 2.4.1; RXN-4731)
   enzyme: UDP-glucose:kinetin 7-N-glucosyltransferase, encoded by LOC104602133
4. UDP-α-D-glucose + benzyladenine => H+ + benzyladenine-7-N-glucoside + UDP (EC 2.4.1; RXN-4729)
   enzyme: UDP-glucose:benzyladenine 7-N-glucosyltransferase, encoded by LOC104602133
5. UDP-α-D-glucose + N6-dimethylallyladenine => H+ + isopentenyladenine-7-N-glucoside + UDP (EC 2.4.1; RXN-4727)
   enzyme: UDP-glucose:isopentenyladenine 7-N-glucosyltransferase, encoded by LOC104602133
6. UDP-α-D-glucose + dihydrozeatin => H+ + dihydrozeatin-7-N-glucose + UDP (EC 2.4.1; RXN-4724)
   no enzyme is linked to this step in the database
7. UDP-α-D-glucose + trans-zeatin => H+ + trans-zeatin-7-N-glucoside + UDP (EC 2.4.1; RXN-4721)
   enzyme: UDP-glucose:trans-zeatin 7-N-glucosyltransferase, encoded by LOC104602133

Genes (1): LOC104602133

Identifier: PWY-2881
Synonyms: cytokinins conjugates biosynthesis
Pathway class: Cytokinin Biosynthesis; Metabolic Clusters
Evidence in the reference record: experimental
References: PMID 1534621, 15342621

Summary (from the reference record of this pathway):
Several types of cytokinins conjugation exist which render cytokinins inactive. When plants are subjected to high levels of cytokinin application, the major conjugate that forms is the 7-N-glucoside [PMID 15342621]. In contrast to the O-glucosides, the 7-N- and 9-N-glucosides are resistant to glucosidases [PMID 8235622], and this feature, together with their accimilation in the plant, has led to the suggestion that N-glucosylation is involved in detoxification [PMID 15342621].
